Pathway: Peroxisome - Pyrodictium delaneyi
KEGG pathway pdl04146
Organism: Pyrodictium delaneyi (Prokaryotes > Archaea > Thermoproteota > Pyrodictium)
Projected from a reference pathway through KEGG orthologs, so not all of it need apply to this organism.
Class: Cellular Processes > Transport and catabolism

[Genes]
- Pyrde_0208: fatty-acid--CoA ligase [K01897; EC 6.2.1.3]
- Pyrde_0210: AMP-dependent synthetase and ligase [K01897; EC 6.2.1.3]
- Pyrde_0428: long-chain-fatty-acid-CoA ligase [K01897; EC 6.2.1.3]
- Pyrde_1615: Mevalonate kinase [K00869; EC 2.7.1.36]
